# Two-component system - Allosaccharopolyspora coralli
KEGG pathway sace02020
Organism: Allosaccharopolyspora coralli (Prokaryotes > Bacteria > Actinomycetota > Allosaccharopolyspora)
The steps and any description are KEGG's general ones. This genome's genes are matched to them by orthology.
Class: Environmental Information Processing > Signal transduction

[Interactions and regulation (reference wiring, genes placed by orthology)]
Orthophosphate is linked to GIY23_21050 [senX3] (relation type not given).
GIY23_21050 [senX3] activates GIY23_21045 [regX3] by phosphorylation.
GIY23_21045 [regX3] induces expression of pstS and GIY23_21050 [senX3].
GIY23_02925 [mprB] activates GIY23_02920 [mprA] by phosphorylation.
GIY23_02920 [mprA] induces expression of GIY23_02940 [pepD].
CO is linked to GIY23_00595 [devS] (relation type not given).
GIY23_00595 [devS] activates GIY23_00600 [devR] by phosphorylation.
Nitric oxide is linked to GIY23_00595 [devS] (relation type not given).
GIY23_18735 [mtrB] activates GIY23_18740 [mtrA] by phosphorylation.
GIY23_18740 [mtrA] induces expression of dnaA.

[Genes]
GIY23_19875: alkaline phosphatase [K01113; EC 3.1.3.1]
GIY23_19880: alkaline phosphatase [K01113; EC 3.1.3.1]
GIY23_21050: sensor histidine kinase [K07768; EC 2.7.13.3]
GIY23_21045: response regulator [K07776]
pstS (GIY23_21495): phosphate ABC transporter substrate-binding protein PstS [K02040]
GIY23_04360: PDZ domain-containing protein [K04771; EC 3.4.21.107]
GIY23_17215: FliA/WhiG family RNA polymerase sigma factor [K02405]
GIY23_14855: tripartite tricarboxylate transporter permease [K07793]
GIY23_14860: tripartite tricarboxylate transporter TctB family protein [K07794]
GIY23_14865: tripartite tricarboxylate transporter substrate binding protein [K07795]
GIY23_09605: heme A synthase [K02259; EC 1.17.99.9]
GIY23_02925: HAMP domain-containing protein [K07653; EC 2.7.13.3]
GIY23_02920: response regulator [K07669]
GIY23_02940: PDZ domain-containing protein [K08372; EC 3.4.21.-]
GIY23_18735: HAMP domain-containing protein [K07654; EC 2.7.13.3]
GIY23_18740: response regulator [K07670]
dnaA (GIY23_00005): chromosomal replication initiator protein DnaA [K02313]
GIY23_17155: metal ABC transporter substrate-binding protein [K11601]
GIY23_17160: ATP-binding cassette domain-containing protein [K11603; EC 7.2.2.5]
GIY23_17165: iron chelate uptake ABC transporter family permease subunit [K11602]
GIY23_13730: CoA ester lyase [K01644; EC 4.1.3.34]
GIY23_04390: CoA ester lyase [K01644; EC 4.1.3.34]
GIY23_18555: NAD-dependent malic enzyme [K00027; EC 1.1.1.38]
GIY23_02395: NAD-dependent malic enzyme [K00027; EC 1.1.1.38]
GIY23_00595: GAF domain-containing protein [K07682; EC 2.7.13.3]
GIY23_00600: response regulator [K07695]
cpaB (GIY23_02965): Flp pilus assembly protein CpaB [K02279]
GIY23_01475: TadA family conjugal transfer-associated ATPase [K02283; EC 7.4.2.8]
GIY23_12850: CpaF family protein [K02283; EC 7.4.2.8]
GIY23_01480: secretion system protein [K12510]
GIY23_12855: pilus assembly protein TadB [K12510]
GIY23_17305: P-II family nitrogen regulator [K04751]
GIY23_07405: glutamine synthetase [K01915; EC 6.3.1.2]
glnA (GIY23_07455): type I glutamate--ammonia ligase [K01915; EC 6.3.1.2]
GIY23_11680: glutamine synthetase [K01915; EC 6.3.1.2]
GIY23_18365: acetyl-CoA C-acetyltransferase [K00626; EC 2.3.1.9]
GIY23_17075: acetyl-CoA C-acyltransferase [K00626; EC 2.3.1.9]
GIY23_17935: acetyl-CoA C-acyltransferase [K00626; EC 2.3.1.9]
GIY23_22200: acetyl-CoA C-acetyltransferase [K00626; EC 2.3.1.9]
GIY23_05290: acetyl-CoA C-acyltransferase [K00626; EC 2.3.1.9]
GIY23_13295: thiolase domain-containing protein [K00626; EC 2.3.1.9]
GIY23_13315: steroid 3-ketoacyl-CoA thiolase [K00626; EC 2.3.1.9]
GIY23_13445: acetyl-CoA C-acetyltransferase [K00626; EC 2.3.1.9]
GIY23_03780: acetyl-CoA C-acetyltransferase [K00626; EC 2.3.1.9]
GIY23_16150: cation:dicarboxylase symporter family transporter [K11103]
GIY23_09490: hydrogenase expression protein HypE [K06282; EC 1.12.99.6]
GIY23_09495: hydrogenase [K06281; EC 1.12.99.6]
GIY23_01280: helix-turn-helix domain-containing protein [K10914]
GIY23_01385: cyclic nucleotide-binding domain-containing protein [K10914]
GIY23_00580: cytochrome ubiquinol oxidase subunit I [K00425; EC 7.1.1.7]
cydB (GIY23_00585): cytochrome d ubiquinol oxidase subunit II [K00426; EC 7.1.1.7]
GIY23_07305: protein tyrosine phosphatase [K25307; EC 3.1.3.48]
